# Cell cycle - Caulobacter - Brevundimonas mediterranea
KEGG pathway bmed04112
Organism: Brevundimonas mediterranea (Prokaryotes > Bacteria > Alphaproteobacteria > Brevundimonas)
Genes are placed on KEGG's reference pathway by orthology. The organism may not use every step.
Class: Cellular Processes > Cell growth and death

## Interactions and regulation (reference wiring, genes placed by orthology)
  Key: -> activation, -| inhibition, => induced expression, =| repressed expression, --- binding, -+- dissociation, ..> indirect effect, -/- lost interaction, ... state change.
  GYM46_10675 [pleC] -> GYM46_01435 [pleD] (phosphorylation)
  GYM46_10675 [pleC] -| GYM46_01440 [divK] (dephosphorylation)
  GYM46_10675 [pleC] --- GYM46_04275 [divJ]
  GYM46_01440 [divK] -| GYM46_10205 [cckA]
  GYM46_10205 [cckA] -> GYM46_10190 [chpT] (phosphorylation)
  GYM46_10190 [chpT] -> GYM46_04225 [ctrA] (phosphorylation)
  GYM46_10190 [chpT] -| GYM46_05490 [cpdR] (phosphorylation)
  GYM46_04225 [ctrA] => GYM46_01440 [divK]; hfaA; hfaB; GYM46_11705 [ftsQ]; ftsZ; ftsA; GYM46_12170 [ftsW]; murG; GYM46_03635 [ccrM]; GYM46_06190 [flp]/GYM46_07995 [flp]; GYM46_01435 [pleD]
  GYM46_04275 [divJ] -> GYM46_01440 [divK]; GYM46_01435 [pleD] (phosphorylation)
  dnaA => GYM46_00240 [dnaB]
  lon -| GYM46_03635 [ccrM]
  the complex of GYM46_14545 [clpP] + clpX -| GYM46_04225 [ctrA]
  the complex of GYM46_14545 [clpP] + clpX -| GYM46_05490 [cpdR]

## Genes
  lon (GYM46_14575): endopeptidase La [K01338; EC 3.4.21.53]
  GYM46_14545: ATP-dependent Clp protease proteolytic subunit [K01358; EC 3.4.21.92]
  dnaA (GYM46_04740): chromosomal replication initiator protein DnaA [K02313]
  GYM46_00240: replicative DNA helicase [K02314; EC 5.6.2.3]
  GYM46_01435: PleD family two-component system response regulator [K02488; EC 2.7.7.65]
  murG (GYM46_03680): undecaprenyldiphospho-muramoylpentapeptide beta-N-acetylglucosaminyltransferase [K02563; EC 2.4.1.227]
  GYM46_06190: Flp family type IVb pilin [K02651]
  GYM46_07995: Flp family type IVb pilin [K02651]
  ftsZ (GYM46_11715): cell division protein FtsZ [K03531]
  clpX (GYM46_14560): ATP-dependent Clp protease ATP-binding subunit ClpX [K03544]
  GYM46_12170: cell division protein FtsW [K03588; EC 2.4.99.28]
  GYM46_11705: FtsQ-type POTRA domain-containing protein [K03589]
  ftsA (GYM46_11710): cell division protein FtsA [K03590]
  GYM46_10675: PAS domain S-box protein [K07716; EC 2.7.13.3]
  GYM46_04275: HAMP domain-containing histidine kinase [K11357; EC 2.7.13.3]
  GYM46_01440: response regulator [K11443]
  GYM46_14815: RIP metalloprotease [K11749; EC 3.4.24.-]
  GYM46_03635: DNA modification methylase [K13581; EC 2.1.1.72]
  GYM46_04225: response regulator transcription factor [K13584]
  hfaA (GYM46_06550): holdfast attachment protein HfaA [K13585]
  hfaA (GYM46_12485): holdfast attachment protein HfaA [K13585]
  hfaB (GYM46_06545): holdfast attachment protein HfaB [K13586]
  hfaB (GYM46_12480): holdfast attachment protein HfaB [K13586]
  GYM46_10205: response regulator [K13587; EC 2.7.13.3]
  GYM46_10190: histidine phosphotransferase [K13588]
  GYM46_05490: response regulator [K13589]
  GYM46_16485: diguanylate cyclase [K13591]
